Organism: Arthrobacter crystallopoietes BAB-32. Proteins placed by automatic annotation (unreviewed entries).

Sub-pathway: chorismate from D-erythrose 4-phosphate and phosphoenolpyruvate
Step 1 of 7: 3-deoxy-7-phosphoheptulonate synthase (EC 2.5.1.54). Genes: D477_009033 (N1UVW0), D477_006641 (N1V4L5)
  D-erythrose 4-phosphate + phosphoenolpyruvate + H2O = 7-phospho-2-dehydro-3-deoxy-D-arabino-heptonate + phosphate [RHEA:14717]
Step 3 of 7: 3-dehydroquinate dehydratase (EC 4.2.1.10). Genes: aroQ (D477_008868, N1V364)
  3-dehydroquinate = 3-dehydroshikimate + H2O [RHEA:21096]
Step 5 of 7: shikimate kinase (EC 2.7.1.71). Genes: aroK (D477_007099, N1V4H7)
  shikimate + ATP = 3-phosphoshikimate + ADP + H(+) [RHEA:13121]
Step 6 of 7: 3-phosphoshikimate 1-carboxyvinyltransferase (EC 2.5.1.19). Genes: aroA (D477_012006, N1V1X8)
  3-phosphoshikimate + phosphoenolpyruvate = 5-O-(1-carboxyvinyl)-3-phosphoshikimate + phosphate [RHEA:21256]
Step 7 of 7: chorismate synthase (EC 4.2.3.5). Genes: aroC (D477_007094, N1V9G8)
  5-O-(1-carboxyvinyl)-3-phosphoshikimate = chorismate + phosphate [RHEA:21020]

Pathway: chorismate biosynthesis (metabolic intermediate biosynthesis) in Arthrobacter crystallopoietes BAB-32.
